# Protein homeostasis > protein quality control > smallHsp holdase chaperone activities > class-ER protein

Organism: Manihot esculenta
Source: MapMan bin assignment (MapMan store resource 540)

Genes assigned to this bin (6):
LOC110624613 LOC110625241 LOC110601288 manes.s053400 LOC110625164 LOC110618796

Identifier: 19.1.8.12
Parent bin: Protein homeostasis > protein quality control > smallHsp holdase chaperone activities
